Isopentenyl diphosphate biosynthesis via DXP pathway in Streptomyces paludis

Class: Isoprenoid biosynthesis. Proteins placed by automatic annotation (unreviewed entries).

Sub-pathway: isopentenyl diphosphate from 1-deoxy-D-xylulose 5-phosphate
Step 2 of 6: 2-C-methyl-D-erythritol 4-phosphate cytidylyltransferase (EC 2.7.7.60). Genes: ispD (DVK44_09025, A0A345HM91), ispD (DVK44_18800, A0A345HRN9)
  2-C-methyl-D-erythritol 4-phosphate + CTP + H(+) = 4-CDP-2-C-methyl-D-erythritol + diphosphate [RHEA:13429]
Step 3 of 6: 4-(cytidine 5'-diphospho)-2-C-methyl-D-erythritol kinase (EC 2.7.1.148). Genes: ispE (DVK44_20760, A0A345I1F8)
  4-CDP-2-C-methyl-D-erythritol + ATP = 4-CDP-2-C-methyl-D-erythritol 2-phosphate + ADP + H(+) [RHEA:18437]
Step 4 of 6: 2-C-methyl-D-erythritol 2,4-cyclodiphosphate synthase (EC 4.6.1.12). Genes: ispF (DVK44_18805, A0A345HRP0)
  4-CDP-2-C-methyl-D-erythritol 2-phosphate = 2-C-methyl-D-erythritol 2,4-cyclic diphosphate + CMP [RHEA:23864]
Step 5 of 6: (E)-4-hydroxy-3-methylbut-2-enyl-diphosphate synthase (flavodoxin) (EC 1.17.7.3). Genes: ispG (DVK44_09725, A0A345HML0), ispG (DVK44_26210, A0A345HV66)
  (2E)-4-hydroxy-3-methylbut-2-enyl diphosphate + oxidized [flavodoxin] + H2O + 2 H(+) = 2-C-methyl-D-erythritol 2,4-cyclic diphosphate + reduced [flavodoxin] [RHEA:43604]
Step 6 of 6: 4-hydroxy-3-methylbut-2-enyl diphosphate reductase (EC 1.17.7.4). Genes: ispH (DVK44_23005, A0A345HTM6)
  isopentenyl diphosphate + 2 oxidized [2Fe-2S]-[ferredoxin] + H2O = (2E)-4-hydroxy-3-methylbut-2-enyl diphosphate + 2 reduced [2Fe-2S]-[ferredoxin] + 2 H(+) [RHEA:24488]
  dimethylallyl diphosphate + 2 oxidized [2Fe-2S]-[ferredoxin] + H2O = (2E)-4-hydroxy-3-methylbut-2-enyl diphosphate + 2 reduced [2Fe-2S]-[ferredoxin] + 2 H(+) [RHEA:24825]
Step 6 of 6: 4-hydroxy-3-methylbut-2-enyl diphosphate reductase (EC 1.17.7.4). Genes: ispH (DVK44_09715, A0A345HMK8)
  dimethylallyl diphosphate + 2 oxidized [2Fe-2S]-[ferredoxin] + H2O = (2E)-4-hydroxy-3-methylbut-2-enyl diphosphate + 2 reduced [2Fe-2S]-[ferredoxin] + 2 H(+) [RHEA:24825]
  isopentenyl diphosphate + 2 oxidized [2Fe-2S]-[ferredoxin] + H2O = (2E)-4-hydroxy-3-methylbut-2-enyl diphosphate + 2 reduced [2Fe-2S]-[ferredoxin] + 2 H(+) [RHEA:24488]
